One subsystem of AGORA2 Gottschalkia acidurici 9a, a genome-scale metabolic model of Gottschalkia acidurici 9a, version 2.01: 9 reactions and 10 genes.
Reactions are grouped by the subsystem they have in other AGORA2 strains.

- N,N-diacetylchitobiose + Water <=> 2 N-acetyl-D-glucosamine in the cytoplasm. Hexosaminidase (EC 3.2.1.52), encoded by Gottschalkia_acidurici_9a__.RAST.CDS.1602.
- N-Acetyl-D-glucosamine 1-phosphate + proton + UTP => Diphosphate + UDP-N-acetyl-alpha-D-glucosamine(2-) in the cytoplasm. UDP-N-Acetylglucosamine Diphosphorylase (EC 2.7.7.23), encoded by Gottschalkia_acidurici_9a__.RAST.CDS.2496 and Gottschalkia_acidurici_9a__.RAST.CDS.2496.
- UDP-N-acetyl-alpha-D-glucosamine(2-) <=> UDP-N-acetyl-D-mannosamine in the cytoplasm. UDP-N-acetylglucosamine 2-epimerase (EC 5.1.3.14), encoded by Gottschalkia_acidurici_9a__.RAST.CDS.201.
- UDP-N-acetyl-D-mannosamine + Undecaprenyl diphospho N-acetyl-glucosamine <=> N-Acetyl-beta-D-mannosaminyl-1,4-N-acetyl-D- glucosaminyldiphosphoundecaprenol + proton + UDP in the cytoplasm. beta-1,4-N-acetylmannosaminyltransferase (EC 2.4.1.187), encoded by Gottschalkia_acidurici_9a__.RAST.CDS.2173.
- Water + UDP-N-acetyl-alpha-D-glucosamine(2-) <=> N-acetyl-D-mannosamine + proton + UDP in the cytoplasm. UDP-N-acetyl-D-glucosamine 2-epimerase (Hydrolysis) (EC 3.2.1.183, 5.1.3.14, 5.1.3.7), encoded by Gottschalkia_acidurici_9a__.RAST.CDS.201.
- UDP-N-acetyl-alpha-D-glucosamine(2-) <=> UDP-N-acetyl-D-galactosamine(2-) in the cytoplasm. UDP-N-Acetylglucosamine 4-Epimerase (EC 5.1.3.7), encoded by Gottschalkia_acidurici_9a__.RAST.CDS.2631.
- Phosphoenolpyruvate + UDP-N-acetyl-alpha-D-glucosamine(2-) <=> hydrogenphosphate + UDP-N-acetyl-3-O-(1-carboxyvinyl)-D-glucosamine in the cytoplasm. UDP-N-acetylglucosamine 1-carboxyvinyltransferase (EC 2.5.1.7), encoded by Gottschalkia_acidurici_9a__.RAST.CDS.214 or Gottschalkia_acidurici_9a__.RAST.CDS.2963 or Gottschalkia_acidurici_9a__.RAST.CDS.1339.
- D-Glucosamine 6-phosphate + Water => D-Fructose 6-phosphate + Ammonium in the cytoplasm. Glucosamine-6-Phosphate Deaminase (EC 3.5.99.6), encoded by Gottschalkia_acidurici_9a__.RAST.CDS.702.
- D-Fructose 6-phosphate + L-glutamine => D-Glucosamine 6-phosphate + L-glutamate in the cytoplasm. Glutamine-Fructose-6-Phosphate Transaminase (EC 2.6.1.16), encoded by Gottschalkia_acidurici_9a__.RAST.CDS.2288.

Genes: Gottschalkia_acidurici_9a__.RAST.CDS.1602, Gottschalkia_acidurici_9a__.RAST.CDS.702, Gottschalkia_acidurici_9a__.RAST.CDS.2288, Gottschalkia_acidurici_9a__.RAST.CDS.2173, Gottschalkia_acidurici_9a__.RAST.CDS.201, Gottschalkia_acidurici_9a__.RAST.CDS.2631, Gottschalkia_acidurici_9a__.RAST.CDS.214, Gottschalkia_acidurici_9a__.RAST.CDS.2963, Gottschalkia_acidurici_9a__.RAST.CDS.1339, Gottschalkia_acidurici_9a__.RAST.CDS.2496

Subsystem: Aminosugar metabolism